Iron-sulfur cluster biosynthesis in Gallionella capsiferriformans ES-2

Class: Cofactor biosynthesis. Proteins placed by automatic annotation (unreviewed entries).

Member: cysteine desulfurase (EC 2.8.1.7). Genes: iscS (Galf_0644, D9SCZ6)
  (sulfur carrier)-H + L-cysteine = (sulfur carrier)-SH + L-alanine [RHEA:43892]
